# Carbon fixation pathways in prokaryotes - Yersinia similis
KEGG pathway ysi00720
Organism: Yersinia similis (Prokaryotes > Bacteria > Enterobacteria > Yersinia)
Derived from the reference map by orthology, which does not show that the pathway is active here.
Class: Metabolism > Energy metabolism

[Phosphate acetyltransferase-acetate kinase pathway, acetyl-CoA => acetate (module M00579, complete in this genome)]
(1) Acetyl-CoA <=> Acetyl phosphate. Acetyl-CoA + Orthophosphate <=> CoA + Acetyl phosphate (R00230, EC 2.3.1.8). Catalysed by phosphate acetyltransferase: BF17_22440.
(2) Acetyl phosphate <=> Acetate. ATP + Acetate <=> ADP + Acetyl phosphate (R00315, EC 2.7.2.1). Catalysed by acetate kinase: BF17_22435.

[Reductive citrate cycle (Arnon-Buchanan cycle) (module M00173, partly present)]
(1) Acetyl-CoA => Pyruvate. 2 Reduced ferredoxin + Acetyl-CoA + CO2 + 2 H+ <=> 2 Oxidized ferredoxin + Pyruvate + CoA (R01196, EC 1.2.7.1). Catalysed by pyruvate-ferredoxin/flavodoxin oxidoreductase: BF17_20340. Alternatively: Pyruvate + CoA + Oxidized flavodoxin <=> Acetyl-CoA + CO2 + Reduced flavodoxin (R10866, EC 1.2.8.1). Catalysed by pyruvate-ferredoxin/flavodoxin oxidoreductase: BF17_20340.
(2) Pyruvate => Phosphoenolpyruvate. ATP + Pyruvate + H2O <=> AMP + Phosphoenolpyruvate + Orthophosphate (R00199, EC 2.7.9.2). Catalysed by pyruvate, water dikinase: BF17_20690.
(3) Phosphoenolpyruvate => Oxaloacetate. Orthophosphate + Oxaloacetate <=> H2O + Phosphoenolpyruvate + CO2 (R00345, EC 4.1.1.31). Catalysed by phosphoenolpyruvate carboxylase: BF17_08490.
(4) Oxaloacetate => (S)-Malate. (S)-Malate + NAD+ <=> Oxaloacetate + NADH + H+ (R00342, EC 1.1.1.37). Catalysed by malate dehydrogenase: BF17_10515.
(5) (S)-Malate <=> Fumarate. (S)-Malate <=> Fumarate + H2O (R01082, EC 4.2.1.2). Catalysed by fumarate hydratase, class I: BF17_12330.
(6) Fumarate <=> Succinate. Quinone + Succinate <=> Hydroquinone + Fumarate (R02164, EC 1.3.5.1). Catalysed by succinate dehydrogenase flavoprotein subunit: sdhA (BF17_14575); succinate dehydrogenase iron-sulfur subunit: sdhB (BF17_14580); succinate dehydrogenase cytochrome b subunit: BF17_14565; succinate dehydrogenase membrane anchor subunit: sdhD (BF17_14570); succinate dehydrogenase flavoprotein subunit: BF17_10265; succinate dehydrogenase iron-sulfur subunit: BF17_10260; succinate dehydrogenase subunit C: BF17_10255; succinate dehydrogenase subunit D: BF17_10250.
(7) Succinate => Succinyl-CoA. ATP + Succinate + CoA <=> ADP + Orthophosphate + Succinyl-CoA (R00405, EC 6.2.1.5). Catalysed by succinyl-CoA synthetase alpha subunit: BF17_14600; succinyl-CoA synthetase beta subunit: sucC (BF17_14595).
(8) Succinyl-CoA => 2-Oxoglutarate. Reaction R01197. No gene is listed for this step.
(9) 2-Oxoglutarate => Isocitrate. Isocitrate + NADP+ <=> 2-Oxoglutarate + CO2 + NADPH + H+ (R00267, EC 1.1.1.42). Catalysed by isocitrate dehydrogenase: BF17_21565.
(10) Isocitrate => cis-Aconitate. Isocitrate <=> cis-Aconitate + H2O (R01900, EC 4.2.1.3). Catalysed by aconitate hydratase: BF17_19760; aconitate hydratase 2 / 2-methylisocitrate dehydratase: BF17_11860.
(11) cis-Aconitate => Citrate. Citrate <=> cis-Aconitate + H2O (R01325, EC 4.2.1.3). Catalysed by aconitate hydratase: BF17_19760; aconitate hydratase 2 / 2-methylisocitrate dehydratase: BF17_11860.
(12) Citrate => (3S)-Citryl-CoA. Reaction R01322. No gene is listed for this step.
(13) (3S)-Citryl-CoA => Oxaloacetate + Acetyl-CoA. Reaction R00354. No gene is listed for this step.

[Further reactions]
- Acetyl-CoA => Malonyl-CoA. ATP + Acetyl-CoA + HCO3- <=> ADP + Orthophosphate + Malonyl-CoA (R00742, EC 6.4.1.2). Catalysed by acetyl-CoA carboxylase, biotin carboxylase subunit: BF17_05465; acetyl-CoA carboxylase carboxyl transferase subunit alpha: BF17_01415; acetyl-CoA carboxylase carboxyl transferase subunit beta: BF17_22535; acetyl-CoA carboxylase biotin carboxyl carrier protein: BF17_05460.
- CO2 => Formate. CO2 + Hydrogen <=> Formate (R12754, EC 1.17.98.5). Catalysed by formate dehydrogenase (hydrogenase) / hydrogen-dependent carbon dioxide reductase: BF17_10185.
- 10-Formyltetrahydrofolate => 5,10-Methenyltetrahydrofolate. 5,10-Methenyltetrahydrofolate + H2O <=> 10-Formyltetrahydrofolate + H+ (R01655, EC 3.5.4.9). Catalysed by methylenetetrahydrofolate dehydrogenase (NADP+) / methenyltetrahydrofolate cyclohydrolase: BF17_13625.
- 5,10-Methenyltetrahydrofolate => 5,10-Methylenetetrahydrofolate. 5,10-Methylenetetrahydrofolate + NADP+ <=> 5,10-Methenyltetrahydrofolate + NADPH (R01220, EC 1.5.1.5). Catalysed by methylenetetrahydrofolate dehydrogenase (NADP+) / methenyltetrahydrofolate cyclohydrolase: BF17_13625.
- 5,10-Methylenetetrahydrofolate => 5-Methyltetrahydrofolate. 5-Methyltetrahydrofolate + NAD+ <=> 5,10-Methylenetetrahydrofolate + NADH + H+ (R07168, EC 1.5.1.54). Catalysed by methylenetetrahydrofolate reductase (NADH): BF17_09840, metF (BF17_08485).
- Acetate => Acetyl-CoA. ATP + Acetate + CoA <=> AMP + Diphosphate + Acetyl-CoA (R00235, EC 6.2.1.1). Catalysed by acetyl-CoA synthetase: BF17_09655.

[Modules complete in this genome]
- Phosphate acetyltransferase-acetate kinase pathway, acetyl-CoA => acetate (M00579)
